One carbon pool by folate in Solanum lycopersicum
Subsystem of Tomato (AsaLap/PlantGEMs), a genome-scale metabolic model of Solanum lycopersicum. It holds 14 reactions and 17 genes.

1. glycine hydroxymethyltransferase, putative / serine hydroxymethyltransferase, putative / serine/threonine aldolase, putative, EC 2.1.2.1
   5,10-Methylenetetrahydrofolate + Glycine_m + H2O_m ⇌ Tetrahydrofolate + L-Serine_m  (mitochondrion)
   Genes: Solyc01g104000.3.1 or Solyc05g053810.3.1 or Solyc12g098490.2.1 or Solyc08g065490.3.1 or Solyc12g095930.2.1 or Solyc02g091560.3.1 or Solyc01g104000.3.1 or Solyc05g053810.3.1 or Solyc12g098490.2.1 or Solyc08g065490.3.1 or Solyc12g095930.2.1 or Solyc02g091560.3.1 or Solyc04g076790.3.1 or Solyc05g053810.3.1 or Solyc12g098490.2.1 or Solyc05g053810.3.1 or Solyc12g098490.2.1 or Solyc01g104000.3.1 or Solyc08g065490.3.1 or Solyc04g076790.3.1 or Solyc12g095930.2.1 or Solyc02g091560.3.1 or Solyc08g065490.3.1 or Solyc12g095930.2.1 or Solyc02g091560.3.1 or Solyc04g076790.3.1 or Solyc05g053810.3.1 or Solyc12g098490.2.1 or Solyc01g104000.3.1 or Solyc02g091560.3.1 or Solyc04g076790.3.1 or Solyc08g065490.3.1 or Solyc12g095930.2.1 or Solyc05g053810.3.1 or Solyc12g098490.2.1 or Solyc01g104000.3.1

2. bifunctional dihydrofolate reductase-thymidylate synthase 1 / DHFR-TS (THY-1), EC 1.5.1.3
   Dihydrofolate + NADH + H+_c → Tetrahydrofolate + NAD+  (cytosol)
   Genes: Solyc01g109830.3.1

3. formate--tetrahydrofolate ligase / 10-formyltetrahydrofolate synthetase (THFS), EC 3.5.4.9, 6.3.4.3
   Tetrahydrofolate + Formate + ATP_c ⇌ 10-Formyltetrahydrofolate + ADP_c + Orthophosphate_c  (cytosol)
   Genes: Solyc01g006280.3.1 or Solyc10g080970.2.1 or Solyc01g094280.3.1

4. formate--tetrahydrofolate ligase / 10-formyltetrahydrofolate synthetase (THFS), EC 3.5.4.9, 6.3.4.3
   5,10-Methenyltetrahydrofolate + H2O_c ⇌ 10-Formyltetrahydrofolate + H+_c  (cytosol)
   Genes: Solyc01g006280.3.1 or Solyc10g080970.2.1 or Solyc01g094280.3.1

5. formyltransferase, putative, EC 2.1.2.9
   L-Methionyl-tRNA(Met)_c + 10-Formyltetrahydrofolate → N-Formylmethionyl-tRNA + Tetrahydrofolate  (cytosol)
   Genes: Solyc02g091290.3.1

6. aminomethyltransferase, putative, EC 2.1.2.10
   S-Aminomethyldihydrolipoylprotein + Tetrahydrofolate ⇌ 5,10-Methylenetetrahydrofolate + NH3_c + Dihydrolipoylprotein  (cytosol)
   Genes: Solyc02g080810.3.1

7. glycine hydroxymethyltransferase, putative / serine hydroxymethyltransferase, putative / serine/threonine aldolase, putative, EC 2.1.2.1
   5,10-Methylenetetrahydrofolate + Glycine_c + H2O_c → Tetrahydrofolate + L-Serine_c  (cytosol)
   Genes: Solyc01g104000.3.1 or Solyc05g053810.3.1 or Solyc12g098490.2.1 or Solyc08g065490.3.1 or Solyc12g095930.2.1 or Solyc02g091560.3.1 or Solyc01g104000.3.1 or Solyc05g053810.3.1 or Solyc12g098490.2.1 or Solyc08g065490.3.1 or Solyc12g095930.2.1 or Solyc02g091560.3.1 or Solyc04g076790.3.1 or Solyc05g053810.3.1 or Solyc12g098490.2.1 or Solyc05g053810.3.1 or Solyc12g098490.2.1 or Solyc01g104000.3.1 or Solyc08g065490.3.1 or Solyc04g076790.3.1 or Solyc12g095930.2.1 or Solyc02g091560.3.1 or Solyc08g065490.3.1 or Solyc12g095930.2.1 or Solyc02g091560.3.1 or Solyc04g076790.3.1 or Solyc05g053810.3.1 or Solyc12g098490.2.1 or Solyc01g104000.3.1 or Solyc02g091560.3.1 or Solyc04g076790.3.1 or Solyc08g065490.3.1 or Solyc12g095930.2.1 or Solyc05g053810.3.1 or Solyc12g098490.2.1 or Solyc01g104000.3.1 Closed in the default model.

8. phosphoribosylglycinamide formyltransferase, EC 2.1.2.2
   5'-Phosphoribosylglycinamide + 5,10-Methenyltetrahydrofolate + H2O_c ⇌ 5'-Phosphoribosyl-N-formylglycinamide + Tetrahydrofolate  (cytosol)
   Genes: Solyc11g012100.2.1

9. tetrahydrofolate dehydrogenase/cyclohydrolase, putative, EC 3.5.4.9
   5,10-Methylenetetrahydrofolate + NADP+ ⇌ 5,10-Methenyltetrahydrofolate + NADPH + H+_c  (cytosol)
   Genes: Solyc10g080970.2.1 or Solyc01g094280.3.1

10. aminomethyltransferase, putative, EC 2.1.2.10
   5,10-Methenyltetrahydrofolate + H2O_c → 5-Formyltetrahydrofolate  (cytosol)
   Genes: Solyc02g080810.3.1

11. 5-formyltetrahydrofolate cyclo-ligase (5,10-methenyltetrahydrofolate synthetase) (5-FCL), EC 6.3.3.2
   ATP_c + 5-Formyltetrahydrofolate → ADP_c + Orthophosphate_c + 5,10-Methenyltetrahydrofolate  (cytosol)
   Genes: Solyc04g071700.3.1

12. methylenetetrahydrofolate reductase 2 (MTHFR2), EC 1.5.1.20
   5,10-Methylenetetrahydrofolate + NADPH + H+_c → 5-Methyltetrahydrofolate + NADP+  (cytosol)
   Genes: Solyc11g008870.2.1 or Solyc05g055730.4.1

13. methylenetetrahydrofolate reductase 1 (MTHFR1), EC 1.5.1.20
   5,10-Methylenetetrahydrofolate + FADH2 ⇌ 5-Methyltetrahydrofolate + FAD  (cytosol)
   Genes: Solyc11g008870.2.1 or Solyc05g055730.4.1

14. bifunctional dihydrofolate reductase-thymidylate synthase 1 / DHFR-TS (THY-1), EC 1.5.1.3, 2.1.1.45, 1.5.1.3
   dUMP + 5,10-Methylenetetrahydrofolate ⇌ Dihydrofolate + dTMP  (cytosol)
   Genes: Solyc01g109830.3.1